Organism: Pleurotus ostreatus. Proteins placed by automatic annotation (unreviewed entries).

Sub-pathway: phosphatidylglycerol from CDP-diacylglycerol
Step 1 of 2: CDP-diacylglycerol--glycerol-3-phosphate 1-phosphatidyltransferase (EC 2.7.8.5). Genes: PGS1 (PC9H_000625, A0A8H7A5E5)
  a CDP-1,2-diacyl-sn-glycerol + sn-glycerol 3-phosphate = a 1,2-diacyl-sn-glycero-3-phospho-(1'-sn-glycero-3'-phosphate) + CMP + H(+) [RHEA:12593]

Pathway: phosphatidylglycerol biosynthesis (phospholipid metabolism) in Pleurotus ostreatus.
